A KEGG organism pathway
Organism: Vibrio lentus (Prokaryotes > Bacteria > other Gammaproteobacteria > Vibrio)
Genes are placed on KEGG's reference pathway by orthology. The organism may not use every step.

Reactions:
7-Methyl-3-oxo-6-octenoyl-CoA => 5-Methylhex-4-enoyl-CoA. 7-Methyl-3-oxo-6-octenoyl-CoA + CoA <=> 5-Methylhex-4-enoyl-CoA + Acetyl-CoA (R08091, EC 2.3.1.16). Catalysed by acetyl-CoA acyltransferase: fadA (ISX51_01325), fadI (ISX51_11370).
(2E)-5-Methylhexa-2,4-dienoyl-CoA => 3-Hydroxy-5-methylhex-4-enoyl-CoA. (2E)-5-Methylhexa-2,4-dienoyl-CoA + H2O <=> 3-Hydroxy-5-methylhex-4-enoyl-CoA (R08093, EC 4.2.1.17). Catalysed by 3-hydroxyacyl-CoA dehydrogenase / enoyl-CoA hydratase / 3-hydroxybutyryl-CoA epimerase: fadJ (ISX51_11375); 3-hydroxyacyl-CoA dehydrogenase / enoyl-CoA hydratase / 3-hydroxybutyryl-CoA epimerase / enoyl-CoA isomerase: fadB (ISX51_01320).
3-Hydroxy-5-methylhex-4-enoyl-CoA => 5-Methyl-3-oxo-4-hexenoyl-CoA. 3-Hydroxy-5-methylhex-4-enoyl-CoA + NAD+ <=> 5-Methyl-3-oxo-4-hexenoyl-CoA + NADH + H+ (R08094, EC 1.1.1.35). Catalysed by 3-hydroxyacyl-CoA dehydrogenase / enoyl-CoA hydratase / 3-hydroxybutyryl-CoA epimerase: fadJ; 3-hydroxyacyl-CoA dehydrogenase / enoyl-CoA hydratase / 3-hydroxybutyryl-CoA epimerase / enoyl-CoA isomerase: fadB.
5-Methyl-3-oxo-4-hexenoyl-CoA => 3-Methylcrotonyl-CoA. 5-Methyl-3-oxo-4-hexenoyl-CoA + CoA <=> 3-Methylcrotonyl-CoA + Acetyl-CoA (R08095, EC 2.3.1.16). Catalysed by acetyl-CoA acyltransferase: fadA, fadI.
cis-2-Methyl-5-isopropylhexa-2,5-dienoyl-CoA => 3-Hydroxy-2,6-dimethyl-5-methylene-heptanoyl-CoA. cis-2-Methyl-5-isopropylhexa-2,5-dienoyl-CoA + H2O <=> 3-Hydroxy-2,6-dimethyl-5-methylene-heptanoyl-CoA (R06411, EC 4.2.1.17). Catalysed by 3-hydroxyacyl-CoA dehydrogenase / enoyl-CoA hydratase / 3-hydroxybutyryl-CoA epimerase: fadJ; 3-hydroxyacyl-CoA dehydrogenase / enoyl-CoA hydratase / 3-hydroxybutyryl-CoA epimerase / enoyl-CoA isomerase: fadB.
trans-2-Methyl-5-isopropylhexa-2,5-dienoyl-CoA => 3-Hydroxy-2,6-dimethyl-5-methylene-heptanoyl-CoA. trans-2-Methyl-5-isopropylhexa-2,5-dienoyl-CoA + H2O <=> 3-Hydroxy-2,6-dimethyl-5-methylene-heptanoyl-CoA (R06412, EC 4.2.1.17). Catalysed by 3-hydroxyacyl-CoA dehydrogenase / enoyl-CoA hydratase / 3-hydroxybutyryl-CoA epimerase: fadJ; 3-hydroxyacyl-CoA dehydrogenase / enoyl-CoA hydratase / 3-hydroxybutyryl-CoA epimerase / enoyl-CoA isomerase: fadB.

The pathway described above: Pinene, camphor and geraniol degradation - Vibrio lentus
KEGG pathway vle00907
Class: Metabolism > Metabolism of terpenoids and polyketides
